# Protein translocation > mitochondrion > inner mitochondrion membrane TIM22 insertion system > component Tim10

Organism: Lactuca sativa
Source: MapMan bin assignment (PLAZA 5.0)

Genes assigned to this bin (1):
- Lsat_1_v5_gn_9_25241

Identifier: 23.2.4.4
Parent bin: Protein translocation > mitochondrion > inner mitochondrion membrane TIM22 insertion system
